A KEGG organism pathway
Organism: Bombus vosnesenskii (yellow-faced bumblebee) (Eukaryotes > Animals > Insects > Hymenoptera)
Derived from the reference map by orthology, which does not show that the pathway is active here.

## Reactions
Succinate + Quinone => Fumarate + Hydroquinone. Quinone + Succinate <=> Hydroquinone + Fumarate (R02164, EC 1.3.5.1). Catalysed by succinate dehydrogenase (ubiquinone) flavoprotein subunit: SdhA (117237512), 117237513; succinate dehydrogenase (ubiquinone) iron-sulfur subunit: 117235352, SdhB (117239567); succinate dehydrogenase (ubiquinone) cytochrome b560 subunit: 117243380; succinate dehydrogenase (ubiquinone) membrane anchor subunit: SdhD (117242769).
Ubiquinone + NADH + H+ => Ubiquinol + NAD+. Ubiquinone + NADH + H+ + 4 H+ <=> Ubiquinol + NAD+ + 4 H+ (R11945, EC 7.1.1.2). Catalysed by NADH dehydrogenase (ubiquinone) Fe-S protein 1: ND-75 (117235548); NADH dehydrogenase (ubiquinone) Fe-S protein 2: ND-49 (117242878); NADH dehydrogenase (ubiquinone) Fe-S protein 3: ND-30 (117235868); NADH dehydrogenase (ubiquinone) Fe-S protein 7: 117236216; NADH dehydrogenase (ubiquinone) Fe-S protein 8: ND-23 (117230399); NADH dehydrogenase (ubiquinone) flavoprotein 1: ND-51 (117237617); NADH dehydrogenase (ubiquinone) flavoprotein 2: ND-24 (117240013).
Ubiquinone + Succinate <=> Ubiquinol + Fumarate (R13223, EC 1.3.5.1). Catalysed by succinate dehydrogenase (ubiquinone) flavoprotein subunit: SdhA, 117237513; succinate dehydrogenase (ubiquinone) iron-sulfur subunit: 117235352, SdhB.

## Other genes on the map
ND-18 (117239180): NADH dehydrogenase [ubiquinone] iron-sulfur protein 4, mitochondrial isoform X1 [K03937]
ND-15 (117232633): uncharacterized protein LOC117232633 [K03938]
ND-13A (117243585): NADH dehydrogenase [ubiquinone] iron-sulfur protein 6, mitochondrial [K03939]
ND-B8 (117242688): NADH dehydrogenase [ubiquinone] 1 alpha subcomplex subunit 2 [K03946]
ND-MLRQ (117232058): cytochrome c oxidase subunit NDUFA4 [K03948]
ND-13B (117230966): NADH dehydrogenase [ubiquinone] 1 alpha subcomplex subunit 5 [K03949]
ND-B14 (117235538): NADH dehydrogenase [ubiquinone] 1 alpha subcomplex subunit 6 [K03950]
117238283: NADH dehydrogenase [ubiquinone] 1 alpha subcomplex subunit 7-like [K03951]
ND-19 (117242315): NADH dehydrogenase [ubiquinone] 1 alpha subcomplex subunit 8 [K03952]
ND-39 (117242515): NADH dehydrogenase [ubiquinone] 1 alpha subcomplex subunit 9, mitochondrial [K03953]
ND-42 (117242625): NADH dehydrogenase [ubiquinone] 1 alpha subcomplex subunit 10, mitochondrial [K03954]
ND-ACP (117235372): acyl carrier protein, mitochondrial isoform X1 [K03955]
ND-B17.2 (117237429): NADH dehydrogenase [ubiquinone] 1 alpha subcomplex subunit 12 [K11352]
ND-B16.6 (117233193): NADH dehydrogenase [ubiquinone] 1 alpha subcomplex subunit 13 [K11353]
117236100: uncharacterized protein LOC117236100 [K03957]
Ndufb2 (117242275): NADH dehydrogenase [ubiquinone] 1 beta subcomplex subunit 2, mitochondrial-like [K03958]
ND-B12 (117239619): NADH dehydrogenase [ubiquinone] 1 beta subcomplex subunit 3 [K03959]
ND-SGDH (117233391): NADH dehydrogenase [ubiquinone] 1 beta subcomplex subunit 5, mitochondrial [K03961]
ND-B17 (117236517): uncharacterized protein LOC117236517 [K03962]
ND-B18 (117238557): NADH dehydrogenase [ubiquinone] 1 beta subcomplex subunit 7 [K03963]
ND-ASHI (117230856): NADH dehydrogenase [ubiquinone] 1 beta subcomplex subunit 8, mitochondrial [K03964]
ND-B22 (117239047): NADH dehydrogenase [ubiquinone] 1 beta subcomplex subunit 9 [K03965]
ND-PDSW (117243281): NADH dehydrogenase [ubiquinone] 1 beta subcomplex subunit 10 [K03966]
NP15.6 (117233813): NADH dehydrogenase [ubiquinone] 1 beta subcomplex subunit 11, mitochondrial [K11351]
ND-B14.5B (117233433): uncharacterized protein LOC117233433 [K03968]
RFeSP (117234293): cytochrome b-c1 complex subunit Rieske, mitochondrial isoform X1 [K00411; EC 7.1.1.8]
117238485: cytochrome b-c1 complex subunit Rieske, mitochondrial-like [K00411; EC 7.1.1.8]
Cyt-c1 (117233670): cytochrome c1, heme protein, mitochondrial [K00413]
117236386: LOW QUALITY PROTEIN: cytochrome c1-2, heme protein, mitochondrial-like [K00413]
UQCR-C2 (117231957): cytochrome b-c1 complex subunit 2, mitochondrial [K00415]
UQCR-11 (117237432): cytochrome b-c1 complex subunit 6, mitochondrial [K00416]
117232060: cytochrome b-c1 complex subunit 7-like [K00417]
117233729: cytochrome b-c1 complex subunit 7-like isoform X1 [K00417]
117233296: cytochrome b-c1 complex subunit 8-like [K00418]
UQCR-Q (117234689): cytochrome b-c1 complex subunit 8 [K00418]
ox (117236209): cytochrome b-c1 complex subunit 9 [K00419]
Cox10 (117236073): protoheme IX farnesyltransferase, mitochondrial [K02257; EC 2.5.1.141]
117233324: cytochrome c oxidase subunit 4 isoform 1, mitochondrial-like [K02263]
COX5A (117232907): cytochrome c oxidase subunit 5A, mitochondrial [K02264]
117235461: cytochrome c oxidase subunit 5B, mitochondrial-like [K02265]
117239515: cytochrome c oxidase subunit 6A1, mitochondrial-like [K02266]
117236773: cytochrome c oxidase subunit 6B-like [K02267]
Cox6c (117238712): uncharacterized protein LOC117238712 [K02268]
COX7C (117242506): cytochrome c oxidase subunit 7C, mitochondrial [K02272]
Cox11 (117237006): cytochrome c oxidase assembly protein COX11, mitochondrial [K02258]
117230788: cytochrome c oxidase assembly protein COX15 homolog [K02259; EC 1.17.99.9]
Cox17 (117234177): cytochrome c oxidase copper chaperone [K02260]
117239665: cytochrome c-1-like [K08738]
CytC (117239742): cytochrome c [K08738]
blw (117235069): LOW QUALITY PROTEIN: ATP synthase subunit alpha, mitochondrial [K02132]
ATPsynbeta (117243357): ATP synthase subunit beta, mitochondrial [K02133; EC 7.1.2.2]
ATPsyngamma (117241769): ATP synthase subunit gamma, mitochondrial [K02136]
ATPsyndelta (117234551): ATP synthase subunit delta, mitochondrial [K02134]
117239375: protein stunted-like isoform X1 [K02135]
ATPsynO (117236983): ATP synthase subunit O, mitochondrial [K02137]
ATPsynB (117237884): ATP synthase subunit b, mitochondrial [K02127]
ATPsynC (117242609): ATP synthase lipid-binding protein, mitochondrial [K02128]
117231980: ATP synthase subunit d, mitochondrial-like [K02138]
ATPsynE (117240163): ATP synthase subunit e, mitochondrial [K02129]
ATPsynF (117235247): putative ATP synthase subunit f, mitochondrial [K02130]
117233395: ATP synthase subunit g, mitochondrial-like [K02140]
ATPsynCF6 (117232289): ATP synthase-coupling factor 6, mitochondrial isoform X1 [K02131]
117233993: V-type proton ATPase catalytic subunit A [K02145; EC 7.1.2.2]
Vha55 (117238668): V-type proton ATPase subunit B [K02147]
Vha44 (117237209): V-type proton ATPase subunit C isoform X1 [K02148]
Vha36-1 (117234096): V-type proton ATPase subunit D [K02149]
Vha26 (117232661): V-type proton ATPase subunit E [K02150]
Vha14-1 (117230942): V-type proton ATPase subunit F [K02151]
Vha13 (117235718): V-type proton ATPase subunit G [K02152]
VhaSFD (117235695): V-type proton ATPase subunit H isoform X1 [K02144]
Vha100-1 (117231861): V-type proton ATPase 116 kDa subunit a isoform X1 [K02154]
Vha100-2 (117236222): V-type proton ATPase 116 kDa subunit a isoform X1 [K02154]
Vha16 (117242817): V-type proton ATPase 16 kDa proteolipid subunit [K02155]
117238019: V-type proton ATPase 21 kDa proteolipid subunit-like [K03661]
VhaAC39-1 (117233393): V-type proton ATPase subunit d [K02146]
117230538: V-type proton ATPase subunit e-like [K02153]
117240195: V-type proton ATPase subunit S1-like [K03662]
Nurf-38 (117240383): inorganic pyrophosphatase [K11726; EC 3.6.1.1]

The pathway described above: Oxidative phosphorylation - Bombus vosnesenskii (yellow-faced bumblebee)
KEGG pathway bvk00190
Class: Metabolism > Energy metabolism

## Modules complete in this genome
NADH dehydrogenase (ubiquinone) Fe-S protein/flavoprotein complex, mitochondria (M00143)
Succinate dehydrogenase (ubiquinone) (M00148)
V-type ATPase, eukaryotes (M00160)
